# Nutrient uptake > nitrogen assimilation > ammonium assimilation > glutamine synthetase activities

Organism: Malus domestica
Source: MapMan bin assignment (PLAZA 5.0)

Nutrient uptake > nitrogen assimilation > ammonium assimilation > glutamine synthetase activities > cytosolic glutamine synthetase (GLN1) (5):
- MD09G1270600
- MD13G1006600
- MD14G1238700
- MD16G1001400
- MD17G1268700

Nutrient uptake > nitrogen assimilation > ammonium assimilation > glutamine synthetase activities > plastidial glutamine synthetase (GLN2) (2):
MD13G1180400, MD16G1181300

Identifier: 25.1.4.1
Parent bin: Nutrient uptake > nitrogen assimilation > ammonium assimilation
Child terms with annotated genes: Nutrient uptake > nitrogen assimilation > ammonium assimilation > glutamine synthetase activities > cytosolic glutamine synthetase (GLN1) (5); Nutrient uptake > nitrogen assimilation > ammonium assimilation > glutamine synthetase activities > plastidial glutamine synthetase (GLN2) (2)
